One subsystem of AGORA2 Bifidobacterium ruminantium DSM 6489, a genome-scale metabolic model of Bifidobacterium ruminantium DSM 6489, version 2.01: 7 reactions and 1 gene.

reaction | equation | compartment | EC | gene rule | PMID
Ferrochelatase, Cytosol | Fe2+ + Protoporphyrin => 2 H+ + Protoheme | cytosol | - | - | -
glutamate-1-semialdehyde aminotransferase | L-Glutamate 1-semialdehyde <=> 5-Amino-4-oxopentanoate | cytosol | 5.4.3.8 | - | -
Porphobilinogen Synthase | 2 5-Amino-4-oxopentanoate => 2 H2O + H+ + Porphobilinogen | cytosol | 4.2.1.24 | - | -
Hydroxymethylbilane Synthase | H2O + 4 Porphobilinogen => Hydroxymethylbilane + 4 Ammonium | cytosol | 2.5.1.61, 4.3.1.8 | - | -
Uroporphyrinogen-Iii Synthase | Hydroxymethylbilane => H2O + Uroporphyrinogen III | cytosol | 4.2.1.75 | - | -
Uroporphyrinogen Decarboxylase (Uroporphyrinogen Iii) | 4 H+ + Uroporphyrinogen III => 4 CO2 + Coproporphyrinogen III | cytosol | 4.1.1.37 | - | -
Coproporphyrinogen Oxidase (O2 Required) | Coproporphyrinogen III + 2 H+ + O2 => 2 CO2 + 2 H2O + Protoporphyrinogen IX | cytosol | 1.3.3.3 | g.239970.CDS.218 | -

Subsystem: Heme synthesis